EMBL GEMs Haemophilus haemoglobinophilus CCUG 3714: Inorganic Ion Transport and Metabolism
Organism: Haemophilus haemoglobinophilus CCUG 3714
34 reactions and 19 genes.
The model file names no subsystems; reactions are grouped by the subsystem or pathway that their identifiers have in BiGG, VMH, KEGG or MetaCyc, so a group may be only a fragment of its pathway.

1. Calcium / sodium antiporter (1:1)
   Calcium [cytosol] + Sodium [periplasm] <-> Sodium [cytosol] + Calcium [periplasm]
   Genes: WP_078218295.1

2. Chloride transport out via proton antiport (2:1) (periplasm)
   H+ [cytosol] + 2 Chloride [periplasm] -> 2 Chloride [cytosol] + H+ [periplasm]

3. Copper transport in via permease (no H+)
   Cu2+ [periplasm] -> Cu2+ [cytosol]

4. Fe-enterobactin transport via ABC system (periplasm), EC 3.6.3.34
   ATP [cytosol] + H2O [cytosol] + Fe-enterobactin [periplasm] -> ADP [cytosol] + Fe-enterobactin [cytosol] + H+ [cytosol] + Phosphate [cytosol]

5. Fe-enterobactin reduction (Fe(III)-unloading)
   2 Fe-enterobactin + Reduced riboflavin -> 2 Enterochelin + 2 Fe2+ + 2 H+ + Riboflavin  (cytosol)

6. Iron (Fe+2) transport out via proton antiport (periplasm)
   Fe2+ [cytosol] + H+ [periplasm] -> H+ [cytosol] + Fe2+ [periplasm]
   Genes: WP_078218691.1

7. Enterochelin transport (secretion periplasm)
   Enterochelin [periplasm] + H+ [periplasm] -> H+ [cytosol] + Enterochelin [extracellular space]

8. Mercury (Hg+2) transport out via proton antiport (periplasm)
   Hg2+ [cytosol] + H+ [periplasm] -> H+ [cytosol] + Hg2+ [periplasm]
   Genes: WP_078218691.1

9. Magnesium (+2) transport in via diffusion
   Magnesium [periplasm] -> Magnesium [cytosol]
   Genes: WP_078218470.1

10. Magnesium (Mg+2) ABC transporter (ubtake, periplasm), EC 3.6.3.2
   ATP [cytosol] + H2O [cytosol] + Magnesium [periplasm] -> ADP [cytosol] + H+ [cytosol] + Magnesium [cytosol] + Phosphate [cytosol]
   Genes: WP_078217392.1

11. Molybdate transport via ABC system (periplasm), EC 3.6.3.29
   ATP [cytosol] + H2O [cytosol] + Molybdate [periplasm] -> ADP [cytosol] + H+ [cytosol] + Molybdate [cytosol] + Phosphate [cytosol]
   Genes: WP_078217490.1 and WP_078217491.1 and WP_078217492.1

12. Sodium proton antiporter (H:NA is 2) (periplasm)
   Sodium [cytosol] + 2 H+ [periplasm] -> 2 H+ [cytosol] + Sodium [periplasm]
   Genes: WP_078218635.1

13. Sodium transport out via proton antiport (cytoplasm to periplasm)
   Sodium [cytosol] + H+ [periplasm] -> H+ [cytosol] + Sodium [periplasm]
   Genes: WP_078217779.1 or WP_078218815.1

14. Ammonia reversible transport (periplasm)
   Ammonium [periplasm] <-> Ammonium [cytosol]
   Genes: none (spontaneous)

15. O2 transport via diffusion (periplasm)
   O2 [periplasm] <-> O2 [cytosol]
   Genes: none (spontaneous)

16. Salmochelin s2 Fe III import
   H+ [periplasm] + Salmochelin-S2-Fe-III [extracellular space] -> H+ [cytosol] + Salmochelin-S2-Fe-III [periplasm]
   Genes: WP_078218537.1

17. Salmochelin s2 Fe III transport via ABC system periplasm
   ATP [cytosol] + H2O [cytosol] + Salmochelin-S2-Fe-III [periplasm] -> ADP [cytosol] + H+ [cytosol] + Phosphate [cytosol] + Salmochelin-S2-Fe-III [cytosol]

18. Salmochelin s2 Fe III reduction and offloading
   Reduced riboflavin + 2 Salmochelin-S2-Fe-III -> 2 Fe2+ + 2 H+ + Riboflavin + 2 Salmochelin-S2  (cytosol)

19. Salmochelin s2 hydrolase
   H2O + Salmochelin-S2 -> Salmochelin-S1 + Salmochelin-SX  (cytosol)

20. Salmochelin s1 hydrolase
   H2O + Salmochelin-S1 -> 2,3-dihydroxybenzoylserine + Salmochelin-SX  (cytosol)

21. Sulfate transport in via proton symport (periplasm to cytoplasm)
   H+ [periplasm] + Sulfate [periplasm] -> H+ [cytosol] + Sulfate [cytosol]
   Genes: WP_078218190.1

22. Sulfate transport via ABC system (periplasm), EC 3.6.3.25
   ATP [cytosol] + H2O [cytosol] + Sulfate [periplasm] -> ADP [cytosol] + H+ [cytosol] + Phosphate [cytosol] + Sulfate [cytosol]
   Genes: WP_078217490.1 and WP_078217491.1 and WP_078217492.1

23. Cadmium (Cd+2) transport out via proton antiport (periplasm)
   Cadmium [cytosol] + H+ [periplasm] -> H+ [cytosol] + Cadmium [periplasm]
   Genes: WP_078218691.1

24. Cadmium (+2) transport in via permease (no H+)
   Cadmium [periplasm] -> Cadmium [cytosol]

25. Cobalt (Co+2) transport out via proton antiport (periplasm)
   Co2+ [cytosol] + H+ [periplasm] -> H+ [cytosol] + Co2+ [periplasm]
   Genes: WP_078218691.1

26. Cobalt transport in via permease (no H+)
   Co2+ [periplasm] -> Co2+ [cytosol]
   Genes: WP_078218470.1

27. Potassium transport in via proton symport (periplasm)
   H+ [periplasm] + Potassium [periplasm] -> H+ [cytosol] + Potassium [cytosol]
   Genes: WP_078217405.1 or (WP_078217405.1 and WP_078217461.1) or (WP_078217405.1 and WP_078219328.1) or (WP_078217405.1 and WP_078217461.1 and WP_078219328.1)

28. Potassium transport out via proton antiport (periplasm)
   Potassium [cytosol] + H+ [periplasm] -> H+ [cytosol] + Potassium [periplasm]
   Genes: WP_078217759.1 or WP_078217779.1

29. Manganese (Mn+2) transport out via proton antiport (periplasm)
   Mn2+ [cytosol] + H+ [periplasm] -> H+ [cytosol] + Mn2+ [periplasm]
   Genes: WP_078218691.1

30. Manganese transport in via permease (no H+)
   Mn2+ [periplasm] -> Mn2+ [cytosol]

31. Nickle (Ni+2) transport out via proton antiport (periplasm)
   Nickel [cytosol] + H+ [periplasm] -> H+ [cytosol] + Nickel [periplasm]
   Genes: WP_078218691.1

32. Nickel (+2) transport in via permease (no H+)
   Nickel [periplasm] -> Nickel [cytosol]
   Genes: WP_078218470.1

33. Zinc (Zn+2) transport out via proton antiport (periplasm)
   Zinc [cytosol] + H+ [periplasm] -> H+ [cytosol] + Zinc [periplasm]
   Genes: WP_078218691.1

34. Zinc (Zn+2) transport via ABC system (periplasm), EC 3.6.3.5
   ATP [cytosol] + H2O [cytosol] + Zinc [periplasm] -> ADP [cytosol] + H+ [cytosol] + Phosphate [cytosol] + Zinc [cytosol]
   Genes: WP_078217459.1 and WP_078217701.1 and WP_078217702.1